Lipoprotein biosynthesis (N-acyl transfer) in Hyphomicrobium denitrificans ATCC 51888

Class: Protein modification. Proteins placed by automatic annotation (unreviewed entries).

Member: apolipoprotein N-acyltransferase (EC 2.3.1.269). Genes: lnt (Hden_3489, D8JY76)
  N-terminal S-1,2-diacyl-sn-glyceryl-L-cysteinyl-[lipoprotein] + a glycerophospholipid = N-acyl-S-1,2-diacyl-sn-glyceryl-L-cysteinyl-[lipoprotein] + a 2-acyl-sn-glycero-3-phospholipid + H(+) [RHEA:48228]
